Pathway: Bacterial chemotaxis - Prodigiosinella confusarubida ATCC 39006
KEGG pathway sera02030
Organism: Prodigiosinella confusarubida ATCC 39006 (Prokaryotes > Bacteria > Enterobacteria > Prodigiosinella)
Projected from a reference pathway through KEGG orthologs, so not all of it need apply to this organism.
Class: Cellular Processes > Cell motility

Interactions and regulation (reference wiring, genes placed by orthology)
  Key: -> activation, -| inhibition, => induced expression, =| repressed expression, --- binding, -+- dissociation, ..> indirect effect, -/- lost interaction, ... state change.
  Ser39006_011370 [cheA] -> Ser39006_011395 [cheY]; Ser39006_011390 [cheB]; Ser39006_017580 [cheV] (phosphorylation)
  Ser39006_011390 [cheB] -> Ser39006_002960 [mcp] group (Ser39006_002960 [mcp], Ser39006_003330 [mcp], Ser39006_006560 [mcp], Ser39006_007015 [mcp], Ser39006_011700 [mcp], Ser39006_014730 [mcp], Ser39006_016050 [mcp], Ser39006_018215 [mcp], Ser39006_019165 [mcp], Ser39006_019320 [mcp], Ser39006_021175 [mcp], Ser39006_022655 [mcp], Ser39006_006985 [tsr], Ser39006_011380 [tsr], Ser39006_013910 [tsr], Ser39006_001395 [tar], Ser39006_005750 [trg], Ser39006_011345 [trg], Ser39006_022520 [trg]); Ser39006_012515 [aer]/Ser39006_012520 [aer] (demethylation, inhibition)
  Ser39006_012515 [aer]/Ser39006_012520 [aer] -> the complex of Ser39006_011375 [cheW] + Ser39006_011370 [cheA]
  Ser39006_002960 [mcp] group -> the complex of Ser39006_011375 [cheW] + Ser39006_011370 [cheA]
  Ser39006_011395 [cheY] ..> the complex of Ser39006_011510 [fliN] + Ser39006_011515 [fliM] + Ser39006_011545 [fliG]
  the complex of Ser39006_011510 [fliN] + Ser39006_011515 [fliM] + Ser39006_011545 [fliG] ..> the complex of motA + Ser39006_011365 [motB]
  Ser39006_011385 [cheR] -> Ser39006_002960 [mcp] group; Ser39006_012515 [aer]/Ser39006_012520 [aer] (methylation, inhibition)
  Ser39006_011400 [cheZ] -| Ser39006_011395 [cheY] (dephosphorylation)
  Ser39006_011510 [fliN] -| Ser39006_011395 [cheY] (dephosphorylation)
  Maltose -> Ser39006_020535 [malE]
  Ser39006_020535 [malE] -> Ser39006_001395 [tar]
  Ser39006_001395 [tar] -> the complex of Ser39006_011375 [cheW] + Ser39006_011370 [cheA]
  D-Ribose -> Ser39006_002460 [rbsB]/Ser39006_005705 [rbsB]
  Ser39006_002460 [rbsB]/Ser39006_005705 [rbsB] -> Ser39006_005750 [trg]/Ser39006_011345 [trg]/Ser39006_022520 [trg]
  Ser39006_005750 [trg]/Ser39006_011345 [trg]/Ser39006_022520 [trg] -> the complex of Ser39006_011375 [cheW] + Ser39006_011370 [cheA]
  D-Galactose -> Ser39006_018590 [mglB]
  Ser39006_018590 [mglB] -> Ser39006_005750 [trg]/Ser39006_011345 [trg]/Ser39006_022520 [trg]
  Dipeptide -> Ser39006_003135 [dppA]
  Serine -> Ser39006_006985 [tsr]/Ser39006_011380 [tsr]/Ser39006_013910 [tsr]
  Ser39006_006985 [tsr]/Ser39006_011380 [tsr]/Ser39006_013910 [tsr] -> the complex of Ser39006_011375 [cheW] + Ser39006_011370 [cheA]
  L-Aspartate -> Ser39006_001395 [tar]

Genes
  Ser39006_002960: methyl-accepting chemotaxis protein [K03406]
  Ser39006_003330: methyl-accepting chemotaxis protein [K03406]
  Ser39006_006560: methyl-accepting chemotaxis protein [K03406]
  Ser39006_007015: methyl-accepting chemotaxis protein [K03406]
  Ser39006_011700: methyl-accepting chemotaxis protein [K03406]
  Ser39006_014730: methyl-accepting chemotaxis protein [K03406]
  Ser39006_016050: methyl-accepting chemotaxis protein [K03406]
  Ser39006_018215: methyl-accepting chemotaxis protein [K03406]
  Ser39006_019165: methyl-accepting chemotaxis protein [K03406]
  Ser39006_019320: methyl-accepting chemotaxis protein [K03406]
  Ser39006_021175: chemotaxis protein [K03406]
  Ser39006_022655: methyl-accepting chemotaxis protein [K03406]
  Ser39006_006985: methyl-accepting chemotaxis protein [K05874]
  Ser39006_011380: methyl-accepting chemotaxis protein II [K05874]
  Ser39006_013910: methyl-accepting chemotaxis protein [K05874]
  Ser39006_001395: methyl-accepting chemotaxis protein [K05875]
  Ser39006_005750: methyl-accepting chemotaxis protein [K05876]
  Ser39006_011345: methyl-accepting chemotaxis protein [K05876]
  Ser39006_022520: methyl-accepting chemotaxis protein [K05876]
  Ser39006_012515: chemotaxis protein [K03776]
  Ser39006_012520: chemotaxis protein [K03776]
  Ser39006_020535: maltose/maltodextrin ABC transporter substrate-binding protein MalE [K10108]
  Ser39006_002460: ribose ABC transporter substrate-binding protein RbsB [K10439]
  Ser39006_005705: sugar ABC transporter substrate-binding protein [K10439]
  Ser39006_018590: galactose/glucose ABC transporter substrate-binding protein MglB [K10540]
  Ser39006_003135: ABC transporter substrate-binding protein [K12368]
  Ser39006_011370: chemotaxis protein CheA [K03407; EC 2.7.13.3]
  Ser39006_011375: chemotaxis protein CheW [K03408]
  Ser39006_011395: chemotaxis protein CheY [K03413]
  Ser39006_011400: protein phosphatase CheZ [K03414]
  Ser39006_011390: chemotaxis response regulator protein-glutamate methylesterase [K03412; EC 3.1.1.61, 3.5.1.44]
  Ser39006_017580: chemotaxis protein CheV [K03415]
  Ser39006_011385: protein-glutamate O-methyltransferase CheR [K00575; EC 2.1.1.80]
  Ser39006_011545: flagellar motor switch protein FliG [K02410]
  Ser39006_011515: flagellar motor switch protein FliM [K02416]
  Ser39006_011510: flagellar motor switch protein FliN [K02417]
  motA (Ser39006_011360): flagellar motor stator protein MotA [K02556]
  Ser39006_011365: motility protein MotB [K02557]
